3',5'-cyclic AMP degradation in Haplochromis burtoni

Class: Purine metabolism. Proteins placed by automatic annotation (unreviewed entries).

Sub-pathway: AMP from 3',5'-cyclic AMP
Step 1 of 1: 3',5'-cyclic-AMP phosphodiesterase (EC 3.1.4.53). Genes: ENSHBUG00000006427.1 (A0A3Q2V3I4), ENSHBUG00000011891.1 (A0A3Q2VH60), ENSHBUG00000013805.1 (A0A3Q2VJW9), ENSHBUG00000001043.1 (A0A3Q2VMK5), ENSHBUG00000021116.1 (A0A3Q2W3C9), ENSHBUG00000014429.1 (A0A3Q2WSQ0), ENSHBUG00000015053.1 (A0A3Q2WUY1)
  3',5'-cyclic AMP + H2O = AMP + H(+) [RHEA:25277]

Not placed at a step:
Other members. Genes: ENSHBUG00000003068.1 (A0A3Q2UVR5), ENSHBUG00000006197.1 (A0A3Q2WHH0)
